Carbohydrate-active enzymes of one genome, by CAZy family (locus or protein name [GenBank protein]).
Glycoside Hydrolases (GH) in 2 proteins; GlycosylTransferases (GT) in 4 proteins; Polysaccharide Lyases (PL) in 4 proteins; Auxiliary Activitys (AA) in 2 proteins; Carbohydrate-Binding Modules (CBM) in 6 proteins

GH18
  v-chi [QEE79909.1]
  v-chi [QGX02267.1]
GT1
  egt [QEE79926.1]
  egt [QGX02284.1]
GT8
  p13 [QEE79963.1]
  p13 [QGX02321.1]
PL23
  odv-e66b [QEE80031.1]
  odve66a [QEE79965.1]
  odv-e66a [QGX02323.1]
  odv-e66b [QGX02389.1]
AA10
  gp37 [QEE79924.1]
  gp37 [QGX02282.1]
CBM14
  Maco-A 43 [QEE79930.1]
  vp91 [QEE79988.1]
  Maco-A 164 [QEE80050.1]
  maco-A 164 [QGX02409.1]
  vp91 [QGX02346.1]
  maco-A 43 [QGX02288.1]

The entry described above is Mamestra configurata nucleopolyhedrovirus A.